Arginine and proline metabolism - Methanobacterium alkalithermotolerans
KEGG pathway meme00330
Organism: Methanobacterium alkalithermotolerans (Prokaryotes > Archaea > Methanobacteriota > Methanobacterium)
Projected from a reference pathway through KEGG orthologs, so not all of it need apply to this organism.
Class: Metabolism > Amino acid metabolism

[Polyamine biosynthesis, arginine => agmatine => putrescine => spermidine (module M00133, partly present)]
1. L-Arginine => Agmatine. L-Arginine <=> Agmatine + CO2 (R00566, EC 4.1.1.19). Catalysed by arginine decarboxylase: HYG87_03645.
2. Agmatine => Putrescine. Agmatine + H2O <=> Putrescine + Urea (R01157, EC 3.5.3.11). Catalysed by agmatinase: speB (HYG87_03635).
3. New starting compound: S-Adenosyl-L-methionine => S-Adenosylmethioninamine. Reaction R00178. No gene is listed for this step.
4. S-Adenosylmethioninamine + Putrescine => Spermidine. Reaction R01920. No gene is listed for this step.

[Further reactions]
Creatinine => N-Methylhydantoin. Creatinine + H2O <=> N-Methylhydantoin + Ammonia (R02922, EC 3.5.4.21). Catalysed by cytosine/creatinine deaminase: HYG87_05595, HYG87_07000.
L-erythro-4-Hydroxyglutamate => (4R)-4-Hydroxy-2-oxoglutarate. L-erythro-4-Hydroxyglutamate + 2-Oxoglutarate <=> (4R)-4-Hydroxy-2-oxoglutarate + L-Glutamate (R05052, EC 2.6.1.1). Catalysed by aspartate aminotransferase: HYG87_08985.
